L-arginine biosynthesis in Baudoinia panamericana UAMH 10762

Class: Amino-acid biosynthesis. Proteins placed by automatic annotation (unreviewed entries).

Sub-pathway: L-arginine from L-ornithine and carbamoyl phosphate
Step 3 of 3: argininosuccinate lyase (EC 4.3.2.1). Genes: BAUCODRAFT_456784 (M2MLP2)
  2-(N(omega)-L-arginino)succinate = fumarate + L-arginine [RHEA:24020]

Sub-pathway: N(2)-acetyl-L-ornithine from L-glutamate
Step 1 of 4: amino-acid N-acetyltransferase (EC 2.3.1.1). Genes: BAUCODRAFT_76280 (M2N3Q5)
  L-glutamate + acetyl-CoA = N-acetyl-L-glutamate + CoA + H(+) [RHEA:24292]
Step 1 of 4: amino-acid N-acetyltransferase (EC 2.3.1.1); glutamate N-acetyltransferase (EC 2.3.1.35). Genes: BAUCODRAFT_106769 (M2MKZ3)
  L-glutamate + acetyl-CoA = N-acetyl-L-glutamate + CoA + H(+) [RHEA:24292]
  N(2)-acetyl-L-ornithine + L-glutamate = N-acetyl-L-glutamate + L-ornithine [RHEA:15349]
Step 2 of 4: acetylglutamate kinase (EC 2.7.2.8). Genes: BAUCODRAFT_561989 (M2LKJ0)
  N-acetyl-L-glutamate + ATP = N-acetyl-L-glutamyl 5-phosphate + ADP [RHEA:14629]

Not placed at a step:
Other members. Genes: BAUCODRAFT_72369 (M2MU38), BAUCODRAFT_76715 (M2N1K2)
